Polypeptide chain elongation in Mycobacterium ahvazicum

Class: Protein biosynthesis. Proteins placed by automatic annotation (unreviewed entries).

Other members. Genes: MAAFP003_2118 (A0A2K4Y9K1)
